Pentose and glucuronate interconversions - Salipiger sp. CCB-MM3
KEGG pathway yan00040
Organism: Salipiger sp. CCB-MM3 (Prokaryotes > Bacteria > Alphaproteobacteria > Salipiger)
Derived from the reference map by orthology, which does not show that the pathway is active here.
Class: Metabolism > Carbohydrate metabolism

## Reactions
UDP-glucose <=> UDP-glucuronate. UDP-glucose + H2O + 2 NAD+ <=> UDP-glucuronate + 2 NADH + 2 H+ (R00286, EC 1.1.1.22). Catalysed by UDPglucose 6-dehydrogenase: AYJ57_05590, AYJ57_25415.
D-Xylulose <=> D-Xylulose 5-phosphate. ATP + D-Xylulose <=> ADP + D-Xylulose 5-phosphate (R01639, EC 2.7.1.17). Catalysed by xylulokinase: AYJ57_14715, AYJ57_01585.
D-Glucose 1-phosphate => UDP-glucose. UTP + D-Glucose 1-phosphate <=> Diphosphate + UDP-glucose (R00289, EC 2.7.7.9). Catalysed by UTP--glucose-1-phosphate uridylyltransferase: AYJ57_01105, AYJ57_09575.
D-Fructuronate <=> D-Mannonate. D-Mannonate + NAD+ <=> D-Fructuronate + NADH + H+ (R02454, EC 1.1.1.57). Catalysed by fructuronate reductase: AYJ57_22975.
D-Mannonate <=> 2-Dehydro-3-deoxy-D-gluconate. D-Mannonate <=> 2-Dehydro-3-deoxy-D-gluconate + H2O (R05606, EC 4.2.1.8). Catalysed by mannonate dehydratase: AYJ57_22970.
D-Altronate => 2-Dehydro-3-deoxy-D-gluconate. D-Altronate <=> 2-Dehydro-3-deoxy-D-gluconate + H2O (R01540, EC 4.2.1.7). Catalysed by altronate dehydratase large subunit: AYJ57_11275.
L-Xylulose <=> L-Lyxose (R01906, EC 5.3.1.-). Catalysed by L-rhamnose isomerase / sugar isomerase: AYJ57_16255.
D-Xylonate <=> 2-Dehydro-3-deoxy-D-xylonate. D-Xylonate <=> 2-Dehydro-3-deoxy-D-xylonate + H2O (R02429, EC 4.2.1.82). Catalysed by xylonate dehydratase: AYJ57_10850.
2,5-Dioxopentanoate => 2-Oxoglutarate. 2,5-Dioxopentanoate + NADP+ + H2O <=> 2-Oxoglutarate + NADPH + H+ (R00264, EC 1.2.1.26). Catalysed by 2,5-dioxopentanoate dehydrogenase: AYJ57_12960, AYJ57_23540.
D-Xylulose <=> D-Lyxose (R01898, EC 5.3.1.15). Catalysed by D-lyxose ketol-isomerase: AYJ57_07485.
5-Dehydro-4-deoxy-D-glucuronate <=> (4S)-4,6-Dihydroxy-2,5-dioxohexanoate (R04383, EC 5.3.1.17). Catalysed by 4-deoxy-L-threo-5-hexosulose-uronate ketol-isomerase: AYJ57_21210, AYJ57_18625.
4-Deoxy-L-threo-hex-4-enopyranuronate <=> 5-Dehydro-4-deoxy-D-glucuronate (R13196, EC 4.2.99.25). Catalysed by unsaturated pyranuronate lyase: AYJ57_18615.
2-Dehydro-3-deoxy-D-gluconate <=> (4S)-4,6-Dihydroxy-2,5-dioxohexanoate. 2-Dehydro-3-deoxy-D-gluconate + NAD+ <=> (4S)-4,6-Dihydroxy-2,5-dioxohexanoate + NADH + H+ (R01542, EC 1.1.1.127). Catalysed by 2-dehydro-3-deoxy-D-gluconate 5-dehydrogenase: AYJ57_21220, AYJ57_18630.
D-Ribulose 5-phosphate <=> D-Xylulose 5-phosphate (R01529, EC 5.1.3.1). Catalysed by ribulose-phosphate 3-epimerase: AYJ57_04400, AYJ57_18260.
D-Ribulose 1-phosphate <=> Glycerone phosphate + Glycolaldehyde (R12696, EC 4.1.2.17). Catalysed by L-fuculose-phosphate aldolase: AYJ57_17385.
